Glycolysis / Gluconeogenesis - Nordella sp. HKS 07
KEGG pathway noh00010
Organism: Nordella sp. HKS 07 (Prokaryotes > Bacteria > Alphaproteobacteria > Nordella)
Genes are placed on KEGG's reference pathway by orthology. The organism may not use every step.
Class: Metabolism > Carbohydrate metabolism

## Gluconeogenesis, oxaloacetate => fructose-6P (module M00003, complete in this genome)
1. Oxaloacetate => Phosphoenolpyruvate. ATP + Oxaloacetate <=> ADP + Phosphoenolpyruvate + CO2 (R00341, EC 4.1.1.49). Catalysed by phosphoenolpyruvate carboxykinase (ATP): G5V57_13625.
2. Phosphoenolpyruvate <=> 2-Phospho-D-glycerate. 2-Phospho-D-glycerate <=> Phosphoenolpyruvate + H2O (R00658, EC 4.2.1.11). Catalysed by enolase 1/2/3: eno (G5V57_27500).
3. 2-Phospho-D-glycerate <=> 3-Phospho-D-glycerate (R01518, EC 5.4.2.11). Catalysed by 2,3-bisphosphoglycerate-dependent phosphoglycerate mutase: G5V57_14265.
4. 3-Phospho-D-glycerate <=> 3-Phospho-D-glyceroyl phosphate. ATP + 3-Phospho-D-glycerate <=> ADP + 3-Phospho-D-glyceroyl phosphate (R01512, EC 2.7.2.3). Catalysed by phosphoglycerate kinase: G5V57_03465.
5. 3-Phospho-D-glyceroyl phosphate <=> D-Glyceraldehyde 3-phosphate. D-Glyceraldehyde 3-phosphate + Orthophosphate + NAD+ <=> 3-Phospho-D-glyceroyl phosphate + NADH + H+ (R01061, EC 1.2.1.12). Catalysed by glyceraldehyde 3-phosphate dehydrogenase (phosphorylating): gap (G5V57_15370).
6. D-Glyceraldehyde 3-phosphate <=> Glycerone phosphate (R01015, EC 5.3.1.1). Catalysed by triosephosphate isomerase (TIM): G5V57_27430.
7. Glycerone phosphate + D-Glyceraldehyde 3-phosphate <=> D-Fructose 1,6-bisphosphate. D-Fructose 1,6-bisphosphate <=> Glycerone phosphate + D-Glyceraldehyde 3-phosphate (R01068, EC 4.1.2.13). Catalysed by fructose-bisphosphate aldolase, class I: G5V57_03470.
8. D-Fructose 1,6-bisphosphate => D-Fructose 6-phosphate. D-Fructose 1,6-bisphosphate + H2O <=> D-Fructose 6-phosphate + Orthophosphate (R00762, EC 3.1.3.11). Catalysed by fructose-1,6-bisphosphatase II / sedoheptulose-1,7-bisphosphatase: glpX (G5V57_30875).

## Pyruvate oxidation, pyruvate => acetyl-CoA (module M00307, complete in this genome)
1. Pyruvate + Thiamin diphosphate => 2-(alpha-Hydroxyethyl)thiamine diphosphate. Pyruvate + Thiamin diphosphate <=> 2-(alpha-Hydroxyethyl)thiamine diphosphate + CO2 (R00014, EC 1.2.4.1). Catalysed by pyruvate dehydrogenase E1 component subunit alpha: pdhA (G5V57_27545); pyruvate dehydrogenase E1 component subunit beta: G5V57_27555; pyruvate dehydrogenase E1 component: G5V57_12370.
2. 2-(alpha-Hydroxyethyl)thiamine diphosphate + Enzyme N6-(lipoyl)lysine <=> [Dihydrolipoyllysine-residue acetyltransferase] S-acetyldihydrolipoyllysine + Thiamin diphosphate (R03270, EC 1.2.4.1). Catalysed by pyruvate dehydrogenase E1 component subunit alpha: pdhA; pyruvate dehydrogenase E1 component subunit beta: G5V57_27555; pyruvate dehydrogenase E1 component: G5V57_12370.
3. [Dihydrolipoyllysine-residue acetyltransferase] S-acetyldihydrolipoyllysine <=> Acetyl-CoA + Enzyme N6-(dihydrolipoyl)lysine. Acetyl-CoA + Enzyme N6-(dihydrolipoyl)lysine <=> CoA + [Dihydrolipoyllysine-residue acetyltransferase] S-acetyldihydrolipoyllysine (R02569, EC 2.3.1.12). Catalysed by pyruvate dehydrogenase E2 component (dihydrolipoyllysine-residue acetyltransferase): G5V57_06210, G5V57_27560, G5V57_32835.
Alternative to steps 1-3: Pyruvate => Acetyl-CoA. Pyruvate + CoA + NAD+ <=> Acetyl-CoA + CO2 + NADH + H+ (R00209, EC 1.2.1.104). Catalysed by pyruvate dehydrogenase E1 component subunit alpha: pdhA; pyruvate dehydrogenase E1 component subunit beta: G5V57_27555; pyruvate dehydrogenase E1 component: G5V57_12370; dihydrolipoyl dehydrogenase: G5V57_09600, lpdA (G5V57_27570); pyruvate dehydrogenase E2 component (dihydrolipoyllysine-residue acetyltransferase): G5V57_06210, G5V57_27560, G5V57_32835. Alternatively: 2 Reduced ferredoxin + Acetyl-CoA + CO2 + 2 H+ <=> 2 Oxidized ferredoxin + Pyruvate + CoA (R01196, EC 1.2.7.11). Catalysed by 2-oxoglutarate/2-oxoacid ferredoxin oxidoreductase subunit beta: G5V57_01560.
4. Enzyme N6-(dihydrolipoyl)lysine <=> Enzyme N6-(lipoyl)lysine. Enzyme N6-(dihydrolipoyl)lysine + NAD+ <=> Enzyme N6-(lipoyl)lysine + NADH + H+ (R07618, EC 1.8.1.4). Catalysed by dihydrolipoyl dehydrogenase: G5V57_09600, lpdA.

## Glycolysis (Embden-Meyerhof pathway), glucose => pyruvate (module M00001, partly present)
1. alpha-D-Glucose => alpha-D-Glucose 6-phosphate. ATP + alpha-D-Glucose <=> ADP + alpha-D-Glucose 6-phosphate (R01786, EC 2.7.1.2). Catalysed by glucokinase: G5V57_11740; glucokinase: G5V57_03925, G5V57_12665. Alternatively: Polyphosphate + alpha-D-Glucose <=> Polyphosphate + alpha-D-Glucose 6-phosphate (R02189, EC 2.7.1.63). Catalysed by polyphosphate glucokinase: G5V57_27155.
2. alpha-D-Glucose 6-phosphate <=> D-Fructose 6-phosphate (R13199, EC 5.3.1.9). Catalysed by glucose-6-phosphate isomerase: pgi (G5V57_13150).
3. D-Fructose 6-phosphate => D-Fructose 1,6-bisphosphate. Reaction R00756 or R05805. No gene is listed for this step.
4. D-Fructose 1,6-bisphosphate <=> Glycerone phosphate + D-Glyceraldehyde 3-phosphate. Reaction R01068 (G5V57_03470), as in step 7 of module M00003.
5. Glycerone phosphate <=> D-Glyceraldehyde 3-phosphate. Reaction R01015 (G5V57_27430), as in step 6 of module M00003.
6. D-Glyceraldehyde 3-phosphate <=> 3-Phospho-D-glyceroyl phosphate. Reaction R01061 (gap), as in step 5 of module M00003.
7. 3-Phospho-D-glyceroyl phosphate <=> 3-Phospho-D-glycerate. Reaction R01512 (G5V57_03465), as in step 4 of module M00003.
8. 3-Phospho-D-glycerate <=> 2-Phospho-D-glycerate. Reaction R01518 (G5V57_14265), as in step 3 of module M00003.
9. 2-Phospho-D-glycerate <=> Phosphoenolpyruvate. Reaction R00658 (eno), as in step 2 of module M00003.
10. Phosphoenolpyruvate => Pyruvate. ATP + Pyruvate <=> ADP + Phosphoenolpyruvate (R00200, EC 2.7.1.40). Catalysed by pyruvate kinase: pyk (G5V57_03720).

## Further reactions
alpha-D-Glucose <=> beta-D-Glucose (R01602, EC 5.1.3.3). Catalysed by aldose 1-epimerase: G5V57_11690.
beta-D-Glucose => beta-D-Glucose 6-phosphate. ATP + beta-D-Glucose <=> ADP + beta-D-Glucose 6-phosphate (R01600, EC 2.7.1.2). Catalysed by glucokinase: G5V57_11740; glucokinase: G5V57_03925, G5V57_12665.
beta-D-Glucose => beta-D-Glucose 6-phosphate. Polyphosphate + beta-D-Glucose <=> Polyphosphate + beta-D-Glucose 6-phosphate (R02187, EC 2.7.1.63). Catalysed by polyphosphate glucokinase: G5V57_27155.
alpha-D-Glucose 6-phosphate <=> beta-D-Glucose 6-phosphate (R02739, EC 5.3.1.9). Catalysed by glucose-6-phosphate isomerase: pgi.
alpha-D-Glucose 6-phosphate <=> beta-D-Fructose 6-phosphate (R02740, EC 5.3.1.9). Catalysed by glucose-6-phosphate isomerase: pgi.
D-Fructose 6-phosphate <=> D-Fructose 1,6-bisphosphate. Diphosphate + D-Fructose 6-phosphate <=> Orthophosphate + D-Fructose 1,6-bisphosphate (R00764, EC 2.7.1.90). Catalysed by diphosphate-dependent phosphofructokinase: G5V57_25675.
Pyruvate <=> Phosphoenolpyruvate. ATP + Pyruvate + Orthophosphate <=> AMP + Phosphoenolpyruvate + Diphosphate (R00206, EC 2.7.9.1). Catalysed by pyruvate, orthophosphate dikinase: G5V57_16920.
Acetyl-CoA => Acetate. ATP + Acetate + CoA <=> ADP + Acetyl-CoA + Orthophosphate (R00229, EC 6.2.1.13). Catalysed by acetate---CoA ligase (ADP-forming): G5V57_33610.
Acetate => Acetyl-CoA. ATP + Acetate + CoA <=> AMP + Diphosphate + Acetyl-CoA (R00235, EC 6.2.1.1). Catalysed by acetyl-CoA synthetase: acs (G5V57_09895).
Acetaldehyde <=> Acetate. Acetaldehyde + NAD+ + H2O <=> Acetate + NADH + H+ (R00710, EC 1.2.1.3). Catalysed by aldehyde dehydrogenase (NAD+): G5V57_13585.
Acetaldehyde <=> Acetate. Acetaldehyde + NADP+ + H2O <=> Acetate + NADPH + H+ (R00711, EC 1.2.1.-). Catalysed by aldehyde dehydrogenase: G5V57_17140.
Ethanol <=> Acetaldehyde. Ethanol + NAD+ <=> Acetaldehyde + NADH + H+ (R00754, EC 1.1.1.1). Catalysed by alcohol dehydrogenase: G5V57_09695; S-(hydroxymethyl)glutathione dehydrogenase / alcohol dehydrogenase: G5V57_12160, G5V57_17160, G5V57_33050, G5V57_33805; alcohol dehydrogenase, propanol-preferring: G5V57_06805, G5V57_12000, G5V57_18600, G5V57_24915.
D-Glucose 1-phosphate => alpha-D-Glucose. D-Glucose 1-phosphate + H2O <=> alpha-D-Glucose + Orthophosphate (R00947, EC 3.1.3.10). Catalysed by glucose-1-phosphatase: G5V57_16405.
D-Glucose 1-phosphate <=> alpha-D-Glucose 6-phosphate (R00959, EC 5.4.2.2). Catalysed by phosphoglucomutase: G5V57_32795; phosphomannomutase / phosphoglucomutase: G5V57_20945.

## Modules complete in this genome
Glycolysis, core module involving three-carbon compounds (M00002)
Gluconeogenesis, oxaloacetate => fructose-6P (M00003)
Pyruvate oxidation, pyruvate => acetyl-CoA (M00307)
